Cellular respiration > oxidative phosphorylation > NADH dehydrogenase complex > non-core modules > alpha subcomplex
Eragrostis curvula, MapMan bin assignment (PLAZA 5.0)

Identifier: 2.4.1.4.1
Parent bin: Cellular respiration > oxidative phosphorylation > NADH dehydrogenase complex > non-core modules
Child terms with annotated genes: Cellular respiration > oxidative phosphorylation > NADH dehydrogenase complex > non-core modules > alpha subcomplex > component NDUFA1 (2); Cellular respiration > oxidative phosphorylation > NADH dehydrogenase complex > non-core modules > alpha subcomplex > component NDUFA13 (1); Cellular respiration > oxidative phosphorylation > NADH dehydrogenase complex > non-core modules > alpha subcomplex > component NDUFA2 (2); Cellular respiration > oxidative phosphorylation > NADH dehydrogenase complex > non-core modules > alpha subcomplex > component NDUFA3 (2); Cellular respiration > oxidative phosphorylation > NADH dehydrogenase complex > non-core modules > alpha subcomplex > component NDUFA5 (2); Cellular respiration > oxidative phosphorylation > NADH dehydrogenase complex > non-core modules > alpha subcomplex > component NDUFA6 (2); Cellular respiration > oxidative phosphorylation > NADH dehydrogenase complex > non-core modules > alpha subcomplex > component NDUFA7 (1); Cellular respiration > oxidative phosphorylation > NADH dehydrogenase complex > non-core modules > alpha subcomplex > component NDUFA8 (1); Cellular respiration > oxidative phosphorylation > NADH dehydrogenase complex > non-core modules > alpha subcomplex > component NDUFA9 (1); Cellular respiration > oxidative phosphorylation > NADH dehydrogenase complex > non-core modules > alpha subcomplex > component NDUFA12 (1)

Cellular respiration > oxidative phosphorylation > NADH dehydrogenase complex > non-core modules > alpha subcomplex > component NDUFA1 (2):
EJB05_36061, EJB05_36148

Cellular respiration > oxidative phosphorylation > NADH dehydrogenase complex > non-core modules > alpha subcomplex > component NDUFA13 (1):
EJB05_07722

Cellular respiration > oxidative phosphorylation > NADH dehydrogenase complex > non-core modules > alpha subcomplex > component NDUFA2 (2):
EJB05_51019, EJB05_40570

Cellular respiration > oxidative phosphorylation > NADH dehydrogenase complex > non-core modules > alpha subcomplex > component NDUFA3 (2):
EJB05_17288, EJB05_36633

Cellular respiration > oxidative phosphorylation > NADH dehydrogenase complex > non-core modules > alpha subcomplex > component NDUFA5 (2):
EJB05_06881, EJB05_07090

Cellular respiration > oxidative phosphorylation > NADH dehydrogenase complex > non-core modules > alpha subcomplex > component NDUFA6 (2):
EJB05_30438, EJB05_30450

Cellular respiration > oxidative phosphorylation > NADH dehydrogenase complex > non-core modules > alpha subcomplex > component NDUFA7 (1):
EJB05_16886

Cellular respiration > oxidative phosphorylation > NADH dehydrogenase complex > non-core modules > alpha subcomplex > component NDUFA8 (1):
EJB05_07012

Cellular respiration > oxidative phosphorylation > NADH dehydrogenase complex > non-core modules > alpha subcomplex > component NDUFA9 (1):
EJB05_19219

Cellular respiration > oxidative phosphorylation > NADH dehydrogenase complex > non-core modules > alpha subcomplex > component NDUFA12 (1):
EJB05_23195
